Organism: Candidatus Defluviicoccus seviourii. Proteins placed by automatic annotation (unreviewed entries).

Member: molybdopterin synthase (EC 2.8.1.12). Genes: moaE (DF3PA_110116, A0A564WAA5)
  2 [molybdopterin-synthase sulfur-carrier protein]-C-terminal-Gly-aminoethanethioate + cyclic pyranopterin phosphate + H2O = molybdopterin + 2 [molybdopterin-synthase sulfur-carrier protein]-C-terminal Gly-Gly + 2 H(+) [RHEA:26333]
Member: molybdopterin molybdotransferase (EC 2.10.1.1). Genes: moeA (DF3PA_390003, A0A564WF43), DF3PA_60148 (A0A564WHV1)
  adenylyl-molybdopterin + molybdate = Mo-molybdopterin + AMP + H(+) [RHEA:35047]
Member: GTP 3',8-cyclase (EC 4.1.99.22). Genes: moaA (DF3PA_390002, A0A564WF71)
  GTP + AH2 + S-adenosyl-L-methionine = (8S)-3',8-cyclo-7,8-dihydroguanosine 5'-triphosphate + 5'-deoxyadenosine + L-methionine + A + H(+) [RHEA:49576]
Member: cyclic pyranopterin monophosphate synthase (EC 4.6.1.17). Genes: moaC (DF3PA_60149, A0A564WGS0)
  (8S)-3',8-cyclo-7,8-dihydroguanosine 5'-triphosphate = cyclic pyranopterin phosphate + diphosphate [RHEA:49580]
Other members. Genes: moaB (DF3PA_300009, A0A564WEU4)

Pathway: molybdopterin biosynthesis (cofactor biosynthesis) in Candidatus Defluviicoccus seviourii.
